IMP biosynthesis via de novo pathway in Deinococcus proteolyticus MRP

Class: Purine metabolism. Proteins placed by automatic annotation (unreviewed entries).

Sub-pathway: IMP from 5-formamido-1-(5-phospho-D-ribosyl)imidazole-4-carboxamide
Step 1 of 1: IMP cyclohydrolase (EC 3.5.4.10); phosphoribosylaminoimidazolecarboxamide formyltransferase (EC 2.1.2.3). Genes: purH (Deipr_0053, F0RIX0)
  IMP + H2O = 5-formamido-1-(5-phospho-D-ribosyl)imidazole-4-carboxamide [RHEA:18445]
  (6R)-10-formyltetrahydrofolate + 5-amino-1-(5-phospho-beta-D-ribosyl)imidazole-4-carboxamide = 5-formamido-1-(5-phospho-D-ribosyl)imidazole-4-carboxamide + (6S)-5,6,7,8-tetrahydrofolate [RHEA:22192]

Sub-pathway: N(1)-(5-phospho-D-ribosyl)glycinamide from 5-phospho-alpha-D-ribose 1-diphosphate
Step 1 of 2: amidophosphoribosyltransferase (EC 2.4.2.14). Genes: purF (Deipr_0194, F0RP52)
  5-phospho-beta-D-ribosylamine + L-glutamate + diphosphate = 5-phospho-alpha-D-ribose 1-diphosphate + L-glutamine + H2O [RHEA:14905]
Step 2 of 2: phosphoribosylamine--glycine ligase (EC 6.3.4.13). Genes: purD (Deipr_0256, F0RJ21)
  5-phospho-beta-D-ribosylamine + glycine + ATP = N(1)-(5-phospho-beta-D-ribosyl)glycinamide + ADP + phosphate + H(+) [RHEA:17453]

Sub-pathway: N(2)-formyl-N(1)-(5-phospho-D-ribosyl)glycinamide from N(1)-(5-phospho-D-ribosyl)glycinamide (10-formyl THF route)
Step 1 of 1: phosphoribosylglycinamide formyltransferase 1 (EC 2.1.2.2). Genes: purN (Deipr_1077, F0RN87)
  N(1)-(5-phospho-beta-D-ribosyl)glycinamide + (6R)-10-formyltetrahydrofolate = N(2)-formyl-N(1)-(5-phospho-beta-D-ribosyl)glycinamide + (6S)-5,6,7,8-tetrahydrofolate + H(+) [RHEA:15053]

Sub-pathway: 5-amino-1-(5-phospho-D-ribosyl)imidazole from N(2)-formyl-N(1)-(5-phospho-D-ribosyl)glycinamide
Step 1 of 2: phosphoribosylformylglycinamidine synthase (EC 6.3.5.3). Genes: purS (Deipr_0191, F0RP49), purL (Deipr_0193, F0RP51)
  N(2)-formyl-N(1)-(5-phospho-beta-D-ribosyl)glycinamide + L-glutamine + ATP + H2O = 2-formamido-N(1)-(5-O-phospho-beta-D-ribosyl)acetamidine + L-glutamate + ADP + phosphate + H(+) [RHEA:17129]
Step 1 of 2: phosphoribosylformylglycinamidine synthase (EC 6.3.5.3); glutaminase (EC 3.5.1.2). Genes: purQ (Deipr_0192, F0RP50)
  N(2)-formyl-N(1)-(5-phospho-beta-D-ribosyl)glycinamide + L-glutamine + ATP + H2O = 2-formamido-N(1)-(5-O-phospho-beta-D-ribosyl)acetamidine + L-glutamate + ADP + phosphate + H(+) [RHEA:17129]
  L-glutamine + H2O = L-glutamate + NH4(+) [RHEA:15889]
Step 2 of 2: phosphoribosylformylglycinamidine cyclo-ligase (EC 6.3.3.1). Genes: purM (Deipr_1146, F0RNH2)
  2-formamido-N(1)-(5-O-phospho-beta-D-ribosyl)acetamidine + ATP = 5-amino-1-(5-phospho-beta-D-ribosyl)imidazole + ADP + phosphate + H(+) [RHEA:23032]

Sub-pathway: 5-amino-1-(5-phospho-D-ribosyl)imidazole-4-carboxylate from 5-amino-1-(5-phospho-D-ribosyl)imidazole (N5-CAIR route)
Step 1 of 2: 5-(carboxyamino)imidazole ribonucleotide synthase (EC 6.3.4.18). Genes: purK (Deipr_1874, F0RLZ6)
  5-amino-1-(5-phospho-beta-D-ribosyl)imidazole + hydrogencarbonate + ATP = 5-carboxyamino-1-(5-phospho-D-ribosyl)imidazole + ADP + phosphate + 2 H(+) [RHEA:19317]
Step 2 of 2: 5-(carboxyamino)imidazole ribonucleotide mutase (EC 5.4.99.18). Genes: purE (Deipr_1875, F0RLZ7)
  5-carboxyamino-1-(5-phospho-D-ribosyl)imidazole + H(+) = 5-amino-1-(5-phospho-D-ribosyl)imidazole-4-carboxylate [RHEA:13193]

Sub-pathway: 5-amino-1-(5-phospho-D-ribosyl)imidazole-4-carboxamide from 5-amino-1-(5-phospho-D-ribosyl)imidazole-4-carboxylate
Step 1 of 2: phosphoribosylaminoimidazolesuccinocarboxamide synthase (EC 6.3.2.6). Genes: purC (Deipr_0190, F0RP48)
  5-amino-1-(5-phospho-D-ribosyl)imidazole-4-carboxylate + L-aspartate + ATP = (2S)-2-[5-amino-1-(5-phospho-beta-D-ribosyl)imidazole-4-carboxamido]succinate + ADP + phosphate + 2 H(+) [RHEA:22628]
Step 2 of 2: adenylosuccinate lyase (EC 4.3.2.2). Genes: Deipr_1237 (F0RNX8)
  (2S)-2-[5-amino-1-(5-phospho-beta-D-ribosyl)imidazole-4-carboxamido]succinate = 5-amino-1-(5-phospho-beta-D-ribosyl)imidazole-4-carboxamide + fumarate [RHEA:23920]
  N(6)-(1,2-dicarboxyethyl)-AMP = fumarate + AMP [RHEA:16853]

Sub-pathway: formate from 10-formyl-5,6,7,8-tetrahydrofolate
Step 1 of 1: formyltetrahydrofolate deformylase (EC 3.5.1.10). Genes: purU (Deipr_1099, F0RNA9)
  (6R)-10-formyltetrahydrofolate + H2O = (6S)-5,6,7,8-tetrahydrofolate + formate + H(+) [RHEA:19833]
